Organism: Diplocarpon coronariae. Proteins placed by automatic annotation (unreviewed entries).

Sub-pathway: D-ribose 5-phosphate from beta-D-ribopyranose
Step 2 of 2: ribokinase (EC 2.7.1.15). Genes: B2J93_5091 (A0A218ZFT1)
  D-ribose + ATP = D-ribose 5-phosphate + ADP + H(+) [RHEA:13697]

Pathway: D-ribose degradation (carbohydrate metabolism) in Diplocarpon coronariae.
